EMBL GEMs Enteractinococcus helveticum UASWS1574: Pyruvate metabolism
Organism: Enteractinococcus helveticum UASWS1574
9 reactions and 12 genes.
The model file names no subsystems; reactions are grouped by the subsystem or pathway that their identifiers have in BiGG, VMH, KEGG or MetaCyc, so a group may be only a fragment of its pathway.

- Acetate + ATP <=> Acetyl phosphate + ADP in the cytosol. Acetate kinase (EC 2.7.2.15), encoded by WP_043057328.1.
- Acetyl-CoA + Phosphate <=> Acetyl phosphate + CoA in the cytosol. Phosphotransacetylase (EC 2.3.1.8), encoded by WP_043057329.1.
- Acetate + ATP + CoA => Acetyl-CoA + AMP + Diphosphate in the cytosol. Acetyl-CoA synthetase (EC 6.2.1.1), encoded by WP_043056786.1 or WP_043057348.1 or WP_043058869.1 or WP_082911604.1.
- Acetol + H+ + NADPH => (S)-Propane-1,2-diol + NADP+ in the cytosol. Aldose reductase (acetol), encoded by WP_043057375.1.
- FAD + L-Malate => FADH2 + Oxaloacetate in the cytosol. (S)-Malate:(acceptor) oxidoreductase (EC 1.1.5.4), encoded by WP_043056983.1.
- Reduced glutathione + D-Lactaldehyde + NAD+ <=> H+ + (R)-S-Lactoylglutathione + NADH in the cytosol. D-Lactaldehyde NAD+ oxidoreductase (glutathione-formylating), encoded by WP_043055874.1.
- H+ + H2O + 1.5 O2 + Phosphate + Pyruvate => Acetyl phosphate + CO2 + 2 Hydrogen peroxide in the cytosol. Pyruvate Oxidase (2), encoded by WP_043056087.1.
- Acetaldehyde + H+ + NADH => Ethanol + NAD+ in the cytosol. Alcohol dehydrogenase  reverse rxn  acetaldehyde   ethanol (EC 1.1.1.71), encoded by WP_043057375.1 or WP_043057951.1 or WP_043058370.1.
- Ethanol + NAD+ <=> Acetaldehyde + H+ + NADH in the cytosol. Alcohol dehydrogenase (ethanol) (EC 1.1.1.71), encoded by WP_043055874.1 or WP_043057375.1 or WP_043057951.1 or WP_043058370.1.